One subsystem of EMBL GEMs Microtetraspora malaysiensis NBRC 100735, a genome-scale metabolic model of Microtetraspora malaysiensis NBRC 100735: 105 reactions and 111 genes.
The model file names no subsystems; reactions are grouped by the subsystem or pathway that their identifiers have in BiGG, VMH, KEGG or MetaCyc, so a group may be only a fragment of its pathway.

reaction | equation | compartment | EC | gene rule | PMID
S-Propane-1,2-diol facilitated transport | (S)-Propane-1,2-diol [extracellular space] <-> (S)-Propane-1,2-diol [cytosol] | several | - | WP_067135714.1 | -
2hh24dd hydratase | H2O + 2-Hydroxyhepta-2-4-dienedioate -> 2,4-Dihydroxyhept-2-enedioate | cytosol | - | WP_067138168.1 | -
2,4-dihydroxyhept-2-ene-1,7-dioic acid aldolase | 2,4-Dihydroxyhept-2-enedioate -> Pyruvate + Succinic semialdehyde | cytosol | 4.1.2.52 | - | -
Methylisocitrate lyase | Methylisocitrate <-> Pyruvate + Succinate | cytosol | 4.1.3.30 | WP_084259201.1 | -
3-hydroxycinnamate hydroxylase | 3-hydroxycinnamic acid + H+ + NADH + O2 -> 2,3-dihydroxicinnamic acid + H2O + NAD+ | cytosol | 1.14.13.127 | WP_067134491.1 | -
2,3-dihydroxycinnamate 1,2-dioxygenase | 2,3-dihydroxicinnamic acid + O2 -> H+ + 2-hydroxy-6-ketononatrienedioate | cytosol | 1.13.11.16 | WP_067138014.1 | -
2-hydroxy-6-ketononotrienedioate hydrolase | H2O + 2-hydroxy-6-ketononatrienedioate -> Fumarate + H+ + 2-Oxopent-4-enoate | cytosol | 3.7.1.14 | WP_067134487.1 | -
2-oxopent-4-enoate hydratase | H2O + 2-Oxopent-4-enoate -> 4-Hydroxy-2-oxopentanoate | cytosol | 4.2.1.80 | WP_067138168.1 or WP_067139101.1 or WP_067139404.1 | -
4-hydroxy-2-oxopentanoate aldolase | 4-Hydroxy-2-oxopentanoate -> Acetaldehyde + Pyruvate | cytosol | 4.1.3.39 | WP_067134493.1 or WP_067138170.1 | -
Aldehyde dehydrogenase (acetaldehyde, NAD) | Acetaldehyde + H2O + NAD+ -> Acetate + 2 H+ + NADH | cytosol | 1.2.1.5 | WP_067125329.1 or WP_067128076.1 or WP_067132811.1 or WP_067140733.1 or WP_067142321.1 or WP_067142642.1 | -
Aldehyde dehydrogenase (acetaldehyde, NADP) | Acetaldehyde + H2O + NADP+ -> Acetate + 2 H+ + NADPH | cytosol | 1.2.1.5 | WP_067140733.1 | -
3-(3-hydroxy-phenyl)propionate hydroxylase | 3-(3-hydroxy-phenyl)propionate + H+ + NADH + O2 -> 3-(2,3-Dihydroxyphenyl)propanoate + H2O + NAD+ | cytosol | 1.14.13.127 | WP_067134491.1 | -
2,3-dihydroxypheylpropionate 1,2-dioxygenase | 3-(2,3-Dihydroxyphenyl)propanoate + O2 -> H+ + 2-Hydroxy-6-oxonona-2,4-diene-1,9-dioate | cytosol | 1.13.11.16 | WP_067138014.1 | -
2-hydroxy-6-ketonona-2,4-dienedioic acid hydrolase | H2O + 2-Hydroxy-6-oxonona-2,4-diene-1,9-dioate -> H+ + 2-Oxopent-4-enoate + Succinate | cytosol | 3.7.1.14 | WP_067134487.1 | -
Arbutin 6-phosphate glucohydrolase | Arbutin 6-phosphate + H2O -> D-Glucose 6-phosphate + Hydroquinone | cytosol | 3.2.1.86 | WP_067131907.1 or WP_084259267.1 | -
Phosphoglucomutase | D-Glucose 1-phosphate <-> D-Glucose 6-phosphate | cytosol | 5.4.2.5 | WP_067130960.1 or WP_067131595.1 or WP_067132125.1 or WP_067133469.1 | -
Alpha,alpha-trehalose-phosphate synthase (UDP-forming) | D-Glucose 6-phosphate + UDPglucose -> H+ + Alpha,alpha'-Trehalose 6-phosphate + UDP | cytosol | 2.4.1.15 | WP_067131143.1 | -
Trehalose-6-phosphate hydrolase | H2O + Alpha,alpha'-Trehalose 6-phosphate -> D-Glucose 6-phosphate + D-Glucose | cytosol | 3.2.1.93 | WP_067125610.1 | -
Xylose isomerase | D-Glucose <-> D-Fructose | cytosol | 5.3.1.5 | WP_067137754.1 | -
Hexokinase (D-fructose:ATP) | ATP + D-Fructose -> ADP + D-Fructose 6-phosphate + H+ | cytosol | 2.7.1.4 | WP_067130966.1 or WP_067131791.1 or WP_067137300.1 or WP_067142564.1 | -
Mannose-6-phosphate isomerase | D-Mannose 6-phosphate <-> D-Fructose 6-phosphate | cytosol | 5.3.1.8 | WP_067125601.1 or WP_067133546.1 or WP_067143399.1 | -
Trehalose-phosphatase | H2O + Alpha,alpha'-Trehalose 6-phosphate -> Phosphate + Trehalose | cytosol | 3.1.3.12 | WP_067139849.1 or (WP_067139849.1 and WP_067144336.1) | -
Maltose trehalose isomerase | Trehalose <-> Maltose | cytosol | 5.4.99.16 | WP_067125632.1 or WP_067125635.1 | -
N-acetylmuramate 6-phosphate hydrolase | N-acetylmuramate 6-phosphate + H2O -> N-Acetyl-D-glucosamine 6-phosphate + D-Lactate | cytosol | 4.2.1.126 | WP_067126596.1 | -
N-acetylglucosamine-6-phosphate deacetylase | N-Acetyl-D-glucosamine 6-phosphate + H2O -> Acetate + D-Glucosamine 6-phosphate | cytosol | 3.5.1.25 | WP_067129934.1 | -
Glucosamine-6-phosphate deaminase | D-Glucosamine 6-phosphate + H2O -> D-Fructose 6-phosphate + Ammonium | cytosol | 3.5.99.6 | WP_067129931.1 | -
Alcohol dehydrogenase (glycerol) | D-Glyceraldehyde + H+ + NADH <-> Glycerol + NAD+ | cytosol | 1.1.1.72 | WP_067142281.1 | -
Glycerol kinase | ATP + Glycerol -> ADP + Glycerol 3-phosphate + H+ | cytosol | 2.7.1.30 | WP_067128246.1 or WP_067135716.1 | -
Glycerol-3-phosphatase | Glycerol 3-phosphate + H2O -> Glycerol + Phosphate | cytosol | 3.1.3.21 | WP_067130960.1 | -
Aldehyde dehydrogenase (phenylacetaldehyde, NAD) | H2O + NAD+ + Phenylacetaldehyde <-> 2 H+ + NADH + Phenylacetic acid | cytosol | 1.2.1.5 | WP_067124785.1 or WP_067128076.1 | -
Phenylacetate-CoA ligase | ATP + CoA + Phenylacetic acid -> AMP + Phenylacetyl-CoA + Diphosphate | cytosol | 6.2.1.30 | WP_067134972.1 | -
Ring 1,2-phenylacetyl-CoA epoxidase (NADPH) | H+ + NADPH + O2 + Phenylacetyl-CoA -> H2O + NADP+ + Ring 1,2-epoxyphenylacetyl-CoA | cytosol | - | - | -
Ring 1,2-epoxyphenylacetyl-CoA isomerase (oxepin-CoA forming) | Ring 1,2-epoxyphenylacetyl-CoA <-> 2-oxepin-2(3H)-ylideneacetyl-CoA | cytosol | - | WP_067142164.1 | -
Oxepin-CoA hydrolase/ 3-oxo-5,6-dehydrosuberyl-CoA semialdehyde dehydrogenase (NADP+) | 2-oxepin-2(3H)-ylideneacetyl-CoA + 2 H2O + NADP+ -> 3-oxo-5,6-dehydrosuberyl-CoA + 2 H+ + NADPH | cytosol | - | - | -
3-oxo-5,6-dehydrosuberyl-CoA thiolase | 3-oxo-5,6-dehydrosuberyl-CoA + CoA -> 2,3-dehydroadipyl-CoA + Acetyl-CoA | cytosol | 2.3.1.223 | WP_067131971.1 and WP_067142164.1 | -
2,3-dehydroadipyl-CoA hydratase | 2,3-dehydroadipyl-CoA + H2O <-> (3S)-3-Hydroxyadipyl-CoA | cytosol | 4.2.1.17 | WP_067131261.1 or WP_067134690.1 | -
3-hydroxyadipyl-CoA dehydrogenase (NAD+) | (3S)-3-Hydroxyadipyl-CoA + NAD+ <-> H+ + NADH + 3-Oxoadipyl-CoA | cytosol | 1.1.1.35 | WP_067124982.1 | -
Aldehyde dehydrogenase (propanal, NADP) | H2O + NADP+ + Propanal -> 2 H+ + NADPH + Propionate (n-C3:0) | cytosol | - | WP_067140733.1 | -
Acetate-CoA ligase (ADP-forming) | ATP + CoA + Propionate (n-C3:0) -> ADP + Phosphate + Propanoyl-CoA | cytosol | 6.2.1.13 | WP_067129258.1 | -
2-methylcitrate synthase | H2O + Oxaloacetate + Propanoyl-CoA -> 2-Methylcitrate + CoA + H+ | cytosol | 2.3.3.5 | - | -
2-methylcitrate dehydratase | 2-Methylcitrate -> Cis-2-Methylaconitate + H2O | cytosol | 4.2.1.79 | - | -
2-methylisocitrate dehydratase | Cis-2-Methylaconitate + H2O <-> Methylisocitrate | cytosol | 4.2.1.99 | WP_067134899.1 | -
Phosphate acetyltransferase | Phosphate + Propanoyl-CoA -> CoA + Propanoyl phosphate | cytosol | 2.3.1.8 | - | -
Propionate kinase | ADP + Propanoyl phosphate <-> ATP + Propionate (n-C3:0) | cytosol | 2.7.2.15 | WP_067138460.1 or WP_067139849.1 | -
Aldehyde dehydrogenase (butanal, NAD) | Butanal + H2O + NAD+ -> Butyrate (n-C4:0) + 2 H+ + NADH | cytosol | - | WP_067142642.1 | -
Allantoate amidohydrolase | Allantoate + 2 H+ + 2 H2O -> CO2 + 2 Ammonium + (-)-Ureidoglycolate | cytosol | 3.5.3.9 | WP_067124756.1 | -
Arginine deiminase | L-Arginine + H2O -> L-Citrulline + Ammonium | cytosol | 3.5.3.6 | WP_067132512.1 | -
6-phospho-beta-glucosidase | H2O + 6pgg c -> D-Glucose 6-phosphate + D-Glucose | cytosol | - | WP_067131907.1 | -
3,5-cyclic-nucleotide phosphodiesterase | H2O + Cyclic diguanosine monophosphate -> H+ + 5-Phosphoguanylyl(3->5)guanosine | cytosol | - | WP_067125865.1 or WP_067139915.1 or WP_067141569.1 or WP_084258343.1 or WP_084258345.1 | -
Cytidine hydrolase | Cytidine + H2O -> Cytosine + D-Ribose | cytosol | 3.2.2.8 | WP_084258920.1 | -
Ribokinase | ATP + D-Ribose -> ADP + H+ + Alpha-D-Ribose 5-phosphate | cytosol | 2.7.1.15 | WP_067130797.1 or WP_067131791.1 or WP_084258974.1 | -
2-dehydro-3-deoxygluconokinase | 2-Dehydro-3-deoxy-D-gluconate + ATP -> 2-Dehydro-3-deoxy-D-gluconate 6-phosphate + ADP + H+ | cytosol | 2.7.1.45 | WP_067124830.1 or WP_067134683.1 | -
D(-)-tartrate dehydratase | D-tartrate -> H2O + Oxaloacetate | cytosol | 4.2.1.81 | WP_067135461.1 | -
Formyl-CoA Transferase | Formyl-CoA + Oxalate <-> Formate + Oxalyl-CoA | cytosol | 2.8.3.16 | WP_084258799.1 | -
Fructose-1-phosphate kinase | ATP + D-Fructose 1-phosphate -> ADP + D-Fructose 1,6-bisphosphate + H+ | cytosol | 2.7.1.56 | WP_067134543.1 | -
L-galactonate oxidoreductase | L-Galactonate + NAD+ -> H+ + NADH + D-Tagaturonate | cytosol | 1.1.1. | WP_067134536.1 | -
Glucuronate isomerase (D-galacturonate) | D-Galacturonate <-> D-Tagaturonate | cytosol | 5.3.1.12 | - | -
A-galactosidase (melibiose) | H2O + Melibiose -> D-Galactose + D-Glucose | cytosol | 3.2.1.22 | WP_067134591.1 | -
Galactokinase | ATP + D-Galactose <-> ADP + Alpha-D-Galactose 1-phosphate + H+ | cytosol | 2.7.1.6 | WP_067132453.1 | -
Glucarate dehydratase | D-Glucarate -> 5-Dehydro-4-deoxy-D-glucarate + H2O | cytosol | 4.2.1.40 | - | -
5-dehydro-4-deoxyglucarate aldolase | 5-Dehydro-4-deoxy-D-glucarate -> 2-Hydroxy-3-oxopropanoate + Pyruvate | cytosol | 4.1.2.20 | WP_084258627.1 | -
Hydroxypyruvate isomerase | Hydroxypyruvate <-> 2-Hydroxy-3-oxopropanoate | cytosol | 5.3.1.22 | - | -
Galactitol-1-phosphate dehydrogenase | Galactitol 1-phosphate + NAD+ <-> H+ + NADH + D-Tagatose 6-phosphate | cytosol | 1.1.1.251, 1.1.1. | WP_067134536.1 | -
Phosphofructokinase | ATP + D-Tagatose 6-phosphate -> ADP + H+ + D-Tagatose 1,6-biphosphate | cytosol | 2.7.1.56 | WP_067134862.1 | -
Tagatose-bisphosphate aldolase | D-Tagatose 1,6-biphosphate <-> Dihydroxyacetone phosphate + Glyceraldehyde 3-phosphate | cytosol | 4.1.2.40 | - | -
Rhamnulose-1-phosphate aldolase | L-Rhamnulose 1-phosphate <-> Dihydroxyacetone phosphate + L-Lactaldehyde | cytosol | 4.1.2.19 | - | -
Lactaldehyde dehydrogenase | H2O + L-Lactaldehyde + NAD+ -> 2 H+ + L-Lactate + NADH | cytosol | 1.2.1.22 | WP_067140733.1 or WP_067142281.1 or WP_067142642.1 | -
Gluconokinase | ATP + D-Gluconate -> 6-Phospho-D-gluconate + ADP + H+ | cytosol | 2.7.1.12 | WP_067139211.1 | -
Hydroxypyruvate reductase (NADH) | H+ + Hydroxypyruvate + NADH -> (R)-Glycerate + NAD+ | cytosol | 1.1.1.81 | WP_067133337.1 or WP_067137176.1 | -
Ketoinositol reductase | Myo-Inositol + NADP+ <-> H+ + NADPH + 2-Inosose | cytosol | - | WP_067132529.1 or WP_067138380.1 | -
B-galactosidase | H2O + Lactose -> D-Galactose + D-Glucose | cytosol | 3.2.1.23 | WP_067126437.1 | -
B-galactosidase | H2O + Lactose -> D-Galactose + D-Glucose | periplasm | 3.2.1.23 | WP_067126437.1 | -
Maltodextrin phosphorylase (maltopentaose) | Maltopentaose + Phosphate <-> D-Glucose 1-phosphate + Maltotetraose | cytosol | 2.4.1.1 | - | -
Maltooligosyltrehalose synthase (maltotetraose) | Maltotetraose -> Maltosyltrehalose | cytosol | - | - | -
Maltooligosyltrehalose trehalohydrolase (maltosyltrehalose) | H2O + Maltosyltrehalose -> Maltose + Trehalose | cytosol | - | - | -
Methylmalonyl-CoA mutase | Succinyl-CoA -> (S)-Methylmalonyl-CoA | cytosol | - | WP_067138153.1 | -
Methylmalonyl-CoA decarboxylase | H+ + (S)-Methylmalonyl-CoA -> CO2 + Propanoyl-CoA | cytosol | 4.1.1.9 | - | -
Methylmalonyl-CoA epimerase | (R)-Methylmalonyl-CoA <-> (S)-Methylmalonyl-CoA | cytosol | 5.1.99.1 | WP_067124961.1 or WP_067130622.1 | -
Methylmalonyl-CoA mutase | Succinyl-CoA -> (R)-Methylmalonyl-CoA | cytosol | 5.4.99.2 | WP_067138153.1 or (WP_067124949.1 and WP_067129817.1) or (WP_067132080.1 and WP_067132083.1) | -
Phosphoglycolate phosphatase | 2-Phosphoglycolate + H2O -> Glycolate + Phosphate | cytosol | 3.1.3.18 | WP_067126689.1 | -
Glycolate oxidase | Glycolate + Ubiquinone-8 -> Glyoxylate + Ubiquinol-8 | cytosol | - | WP_067143707.1 | -
Glycolate oxidase | Glycolate + Menaquinone 8 -> Glyoxylate + Menaquinol 8 | cytosol | - | WP_067143707.1 | -
Glycolate oxidase | 2-Demethylmenaquinone 8 + Glycolate -> 2-Demethylmenaquinol 8 + Glyoxylate | cytosol | - | WP_067143707.1 | -
Phosphomannomutase | D-Mannose 1-phosphate <-> D-Mannose 6-phosphate | cytosol | 5.4.2.8 | WP_067129363.1 or WP_067129692.1 or WP_067129993.1 or WP_067133546.1 | -
Mannose 6-phosphate phosphatase | H2O + D-Mannose 6-phosphate -> D-Mannose + Phosphate | cytosol | - | WP_067141734.1 | -
Hexokinase (D-mannose:ATP) | ATP + D-Mannose -> ADP + H+ + D-Mannose 6-phosphate | cytosol | 2.7.1.7 | WP_067137300.1 | -
Phosphopentomutase 2 (deoxyribose) | 2-Deoxy-D-ribose 1-phosphate <-> 2-Deoxy-D-ribose 5-phosphate | cytosol | 5.4.2.7 | - | -
Deoxyribose-phosphate aldolase | 2-Deoxy-D-ribose 5-phosphate -> Acetaldehyde + Glyceraldehyde 3-phosphate | cytosol | 4.1.2.4 | WP_084259693.1 | -
Phenylpropanoate Dioxygenase | H+ + NADH + O2 + Phenylpropanoate -> Cis-3-(3-carboxyethyl)-3,5-cyclohexadiene-1,2-diol + NAD+ | cytosol | 1.14.12.19 | WP_067132471.1 and WP_067138006.1 and WP_067138180.1 and WP_067141891.1 | -
2,3-dihydroxyphenylpropionate dehydrogenase | Cis-3-(3-carboxyethyl)-3,5-cyclohexadiene-1,2-diol + NAD+ -> 3-(2,3-Dihydroxyphenyl)propanoate + H+ + NADH | cytosol | 1.3.1.87 | WP_067138002.1 | -
L-rhamnose isomerase | L-Rhamnose <-> L-Rhamnulose | cytosol | 5.3.1.14 | WP_067137439.1 | -
Rhamnulokinase | ATP + L-Rhamnulose -> ADP + H+ + L-Rhamnulose 1-phosphate | cytosol | 2.7.1.5 | WP_067137216.1 | -
Sucrose hydrolyzing enzyme | H2O + Sucrose -> D-Fructose + D-Glucose | cytosol | 3.2.1.48 | - | -
UDPglucose 4-epimerase | UDPglucose <-> UDPgalactose | cytosol | 5.1.3.2 | WP_067125869.1 or WP_067129758.1 or WP_067136658.1 or WP_067140816.1 or WP_067142342.1 or WP_084259354.1 | -
Uridine hydrolase | H2O + Uridine -> D-Ribose + Uracil | cytosol | 3.2.2.3 | WP_084258920.1 | -
3-methyl-2-oxopentanoate dehydrogenase (ferredoxin) | (S)-3-Methyl-2-oxopentanoate + CoA + Ferredoxin (oxidized form 4:2) <-> CO2 + H+ + 2-Methylbutanoyl-CoA + Ferredoxin (reduced form 4:2) | cytosol | - | - | -
Xylose isomerase | D-Xylose <-> D-Xylulose | cytosol | 5.3.1.5 | WP_067137754.1 | -
Xylulokinase | ATP + D-Xylulose -> ADP + H+ + D-Xylulose 5-phosphate | cytosol | 2.7.1.17 | WP_067137756.1 | -
L-ribulose-phosphate 4-epimerase | L-Ribulose 5-phosphate <-> D-Xylulose 5-phosphate | cytosol | 5.1.3.4 | - | -
L-xylulokinase | ATP + L-Xylulose -> ADP + H+ + L-Xylulose 5-phosphate | cytosol | 2.7.1.53 | WP_084258973.1 | -
L-xylulose 5-phosphate 3-epimerase | L-Xylulose 5-phosphate -> L-Ribulose 5-phosphate | cytosol | 5.1.3.22 | WP_067125763.1 | -
Gamma-glutamyl-gamma aminobutyric acid dehydrogenase | Gamma-glutamyl-gamma-butyraldehyde + H2O + NADP+ <-> Gamma-glutamyl-gamma aminobutyric acid + 2 H+ + NADPH | cytosol | 1.2.1.- | WP_067128076.1 | -
Gamma-glutamyl-gamma-aminobutyric acid hydrolase | Gamma-glutamyl-gamma aminobutyric acid + H2O -> 4-Aminobutanoate + L-Glutamate | cytosol | 3.5.1.94 | - | -
Gamma glutamyl putrescine synthase | ATP + L-Glutamate + Putrescine -> ADP + Gamma-glutamyl-putrescine + H+ + Phosphate | cytosol | 6.3.1.11 | - | -
Gamma glutamyl putrescine oxidase | Gamma-glutamyl-putrescine + H2O + O2 -> Gamma-glutamyl-gamma-butyraldehyde + Hydrogen peroxide + Ammonium | cytosol | - | WP_067132953.1 or WP_084258230.1 or WP_084259748.1 | -

Subsystem: Alternate Carbon Metabolism